Leukotriene B4 biosynthesis in Cardinalis cardinalis

Class: Lipid metabolism. Proteins placed by automatic annotation (unreviewed entries).

Member: leukotriene-A4 hydrolase (EC 3.3.2.6). Genes: Lta4h (CARCAR_R00244, A0A7K5M4V6)
  leukotriene A4 + H2O = leukotriene B4 [RHEA:22324]
